# Cell cycle organisation > mitosis and meiosis > meiotic recombination > meiotic crossover > class I interference-sensitive crossover pathway > accessory protein (SPO22/ZIP4)

Organism: Oryza alta
Source: MapMan bin assignment (PLAZA 5.0)

Genes assigned to this bin (2):
- GWHGAZTO006374
- GWHGAZTO058711

Identifier: 13.3.5.5.1.5
Parent bin: Cell cycle organisation > mitosis and meiosis > meiotic recombination > meiotic crossover > class I interference-sensitive crossover pathway
